e_gw1.7.793.1 targets
Ostreococcus sp, PlantRegMap

Method: promoter scan with the factor's binding motif, no further support

Genes with the motif in their promoter (52):
e_gw1.18.54.1, fgenesh1_pg.chr_7_#_229, fgenesh1_pg.chr_17_#_221, e_gw1.4.1205.1, fgenesh1_pm.chr_7_#_162, EuGene.0100010171, fgenesh1_pm.chr_17_#_185, gw1.19.208.1, e_gw1.12.236.1, e_gw1.2.198.1, fgenesh1_pm.chr_15_#_75, e_gw1.8.845.1, fgenesh1_pm.chr_1_#_418, gw1.15.188.1, EuGene.1800010040, e_gw1.12.498.1, e_gw1.16.442.1, e_gw1.17.589.1, EuGene.1900010024, e_gw1.9.939.1, e_gw1.10.79.1, e_gw1.8.266.1, gw1.6.611.1, EuGene.1700010291, fgenesh1_pg.chr_17_#_194,
gw1.9.290.1, e_gw1.8.240.1, e_gw1.17.590.1, fgenesh1_kg.chr_2_#_81_#_CBPU_CBPX_CBPY_1791_0_CBPU676.g1, e_gw1.2.86.1, fgenesh1_pm.chr_6_#_466, e_gw1.10.496.1, fgenesh1_pg.chr_17_#_200, e_gw1.12.857.1, e_gw1.2.114.1, EuGene.0800010345, EuGene.0400010106, gw1.17.381.1, gw1.17.292.1, gw1.2.1064.1, e_gw1.5.1133.1, e_gw1.16.339.1, e_gw1.6.21.1, e_gw1.12.348.1, gw1.4.385.1, e_gw1.2.417.1, e_gw1.10.498.1, e_gw1.10.501.1, EuGene.0400010158, gw1.1.1371.1,
fgenesh1_pm.chr_17_#_159, EuGene.0200010192
